# RNA processing > organelle machinery > ribonuclease activities > endoribonuclease (RNase E)

Organism: Erigeron canadensis
Source: MapMan bin assignment (PLAZA 5.0)

Genes assigned to this bin (2):
- ECA232G0409
- ECA238G3451

Identifier: 16.11.1.3
Parent bin: RNA processing > organelle machinery > ribonuclease activities
